Organism: Brassica oleracea var. oleracea
Source: Boleracea_oleraceaCyc enzyme list, placed on PMN pathways by enzyme name (computationally predicted pathway/genome database)

Reactions in order:
1. ethanol + NAD+ <=> acetaldehyde + NADH + H+ (EC 1.1.1.1)
   enzyme: alcohol dehydrogenase, encoded by Bo7g071490, Bo6g083440, Bo5g049370, Bo8g101600, Bo7g058010, Bo5g038520, Bo6g121090, Bo1g026920, Bo9g059430, Bo5g086890, Bo2g037580, Bo7g066860, Bo8g071470, Bo7g058000, Bo2g159230
2. acetaldehyde + H2O + NAD+ => acetate + NADH + 2 H+ (EC 1.2.1.3)
   no enzyme is linked to this step in the database
3. coenzyme A + acetate + ATP <=> acetyl-CoA + diphosphate + AMP (EC 6.2.1.1)
   enzyme: acetyl-CoA synthetase (AMP-forming), encoded by Bo7g097970, Bo5g123600, Bo00751s060, Bo00751s020, Bo4g147030

Genes (20): Bo7g071490, Bo6g083440, Bo5g049370, Bo8g101600, Bo7g058010, Bo5g038520, Bo6g121090, Bo1g026920, Bo9g059430, Bo5g086890, Bo2g037580, Bo7g066860, Bo8g071470, Bo7g058000, Bo2g159230, Bo7g097970, Bo5g123600, Bo00751s060, Bo00751s020, Bo4g147030

This is the pathway ethanol degradation II

Identifier: PWY66-21
Pathway class: Ethanol Degradation
Evidence in the reference record: computational

Summary (from the reference record of this pathway):
Trees, unlike herbaceous and lower plants, seem to have constitutively high levels of alcohol dehydrogenase activity in their leaves. Ethanol, the substrate for this enzyme, has been detected in the xylem sap of poplar [PMID 16666209], and ethanol levels in the transpiration stream may rise after fermentation occurs in flooded roots. Trees may use alcohol dehydrogenase-dependent oxidative ethanol degradation to recover the carbon and energy that are invested in ethanol production [PMID 12231807]. There is good evidence for the existence of this pathway in poplar. First of all, when radiolabeled ethanol is applied to exised leaves, labeled acetate is produced [PMID 12231807]. This could be achieved using alcohol dehydrogenase (depicted in this pathway) or catalase as shown in ethanol degradation IV. Alcohol dehydrogenase activity can be detected in poplar leaves, stems, and roots [PMID 16665586, 16666209], indicating that this version of the pathway is likely to exist. In humans, this ethanol degradation pathway begins with conversion of ethanol to acetaldehyde by cytosolic alcohol dehydrogenase. The resulting acetaldehyde passes into the mitochondrial compartment where it is converted to acetate (by mitochondrial aldehyde dehydrogenase).. Plants have both cytosolic and mitochondrial aldehyde dehydrogenases [PMID 16656475] and it is not clear what subcellular movements of intermediate compounds occur in poplar. Experimental support for the last step in this pathway has also been obtained. Labeled TCA cycle intermediates can be identified during ethanol feeding experiments, which is consistent with the labeled acetate being converted to acetyl-CoA and then fed into primary metabolism [PMID 12231807]. Four distinct human ethanol degradation pathways have been described - three oxidative pathways and one nonoxidative pathway (see MetaCyc). The exact set of ethanol degradation mechanisms present in poplar trees have not yet been determined.
